Purine nucleoside salvage in Mogibacterium kristiansenii

Class: Purine metabolism. Proteins placed by automatic annotation (unreviewed entries).

Member: purine-nucleoside phosphorylase (EC 2.4.2.1). Genes: FYJ65_06075 (A0A6N7XLG8)
  a purine 2'-deoxy-D-ribonucleoside + phosphate = a purine nucleobase + 2-deoxy-alpha-D-ribose 1-phosphate [RHEA:36431]
